# ARHGDIB
Organism: Homo sapiens

Predicted complexes listed under this subunit:
1. ARHGDIB, EGFL8 [hu.MAP3]
2. CFH, ARHGDIB, CFHR3 [hu.MAP3]
3. ITGAM, ARHGDIB, CYP3A43 [hu.MAP3]
4. ARHGDIB, EGFL8, CYP3A43 [hu.MAP3]
5. APCS, CEACAM5, ITGAM, ANXA3, MMP8, ARHGDIB, CADPS2, SMIM8, EGFL8, CYP3A43, GNG8 [hu.MAP3]
6. MPO, ELANE, CTSG, ITGAM, ANXA3, BPI, MMP8, PRTN3, MNDA, ARHGDIB, SMIM8, EGFL8, CYP3A43, GNG8 [hu.MAP3]